Carbon metabolism in Lachancea fermentati (part 1 of 2)
Subsystem of ecModel_batch_curated (Yeast-Species-GEMs, ec_Lachancea_fermentati_GEM), a genome-scale metabolic model of Lachancea fermentati. It holds 213 reactions and 89 genes.

- hydrogen sulfide + O-acetyl-L-serine -> acetate + H+ + L-cysteine in the cytoplasm. cysteine synthase (EC 2.5.1.47, 2.5.1.49), encoded by A0A1G4MAP5_LACFM.
- acetate + ATP + CoA -> pmet_r_0112 in the cytoplasm. acetyl-CoA synthetase (arm), encoded by A0A1G4MJU6_LACFM or A0A1G4MCL2_LACFM.
- pmet_r_0112 + 4.1708e-06 prot_A0A1G4MJU6 -> acetyl-CoA + AMP + diphosphate in the cytoplasm. acetyl-CoA synthetase (No1), encoded by A0A1G4MJU6_LACFM.
- 2 acetyl-CoA -> acetoacetyl-CoA + CoA in the cytoplasm. acetyl-CoA C-acetyltransferase (EC 2.3.1.9), encoded by A0A1G4MJJ4_LACFM.
- acetoacetyl-CoA + CoA -> 2 acetyl-CoA in the cytoplasm. acetyl-CoA C-acetyltransferase (reversible) (EC 2.3.1.9), encoded by A0A1G4MJJ4_LACFM.
- acetyl-CoA + glyoxylate + H2O -> (S)-malate + CoA + H+ in the cytoplasm. malate synthase (EC 2.3.3.9), encoded by A0A1G4MEY8_LACFM.
- (S)-malate -> fumarate + H2O in the cytoplasm. fumarase, cytoplasmic (reversible) (EC 4.2.1.2), encoded by A0A1G4MC71_LACFM.
- fumarate + H2O -> (S)-malate in the cytoplasm. fumarase, cytoplasmic (EC 4.2.1.2), encoded by A0A1G4MC71_LACFM.
- pmet_r_0112 + 4.1708e-06 prot_A0A1G4MCL2 -> acetyl-CoA + AMP + diphosphate in the cytoplasm. acetyl-CoA synthetase (No2), encoded by A0A1G4MCL2_LACFM.
- ATP + glycerone -> ADP + dihydroxyacetone phosphate + H+ in the cytoplasm. dihydroxyacetone kinase (EC 2.7.1.28, 2.7.1.29), encoded by A0A1G4M6C9_LACFM or A0A1G4M679_LACFM.
- dihydroxyacetone phosphate + 5.5556e-07 prot_A0A1G4MCS9 -> glyceraldehyde 3-phosphate in the cytoplasm. triose-phosphate isomerase (No1), encoded by A0A1G4MCS9_LACFM.
- glyceraldehyde 3-phosphate + NAD + phosphate + 9.5785e-06 prot_A0A1G4MA13 -> 1,3-bisphospho-D-glycerate + H+ + NADH in the cytoplasm. glyceraldehyde-3-phosphate dehydrogenase (No1), encoded by A0A1G4MA13_LACFM.
- 1,3-bisphospho-D-glycerate + 5.2411e-07 prot_A0A1G4M6U4 -> 2,3-bisphospho-D-glyceric acid + H+ in the cytoplasm. diphosphoglyceromutase (No1), encoded by A0A1G4M6U4_LACFM.
- 2,3-bisphospho-D-glyceric acid + H+ + 5.2411e-07 prot_A0A1G4M6U4 -> 1,3-bisphospho-D-glycerate in the cytoplasm. diphosphoglyceromutase (reversible) (No1), encoded by A0A1G4M6U4_LACFM.
- 1,3-bisphospho-D-glycerate + ADP + 2.8842e-07 prot_A0A1G4MFW4 -> 3-phosphonato-D-glycerate(3-) + ATP in the cytoplasm. phosphoglycerate kinase (No1), encoded by A0A1G4MFW4_LACFM.
- 3-phosphonato-D-glycerate(3-) + NAD + 2.3304e-08 prot_A0A1G4M7Z7 -> 3-phospho-hydroxypyruvate + H+ + NADH in the cytoplasm. phosphoglycerate dehydrogenase (No1), encoded by A0A1G4M7Z7_LACFM.
- 3-phospho-hydroxypyruvate + L-glutamate + 1.225e-05 prot_A0A1G4MA57 -> 2-oxoglutarate + 3-phospho-serine in the cytoplasm. phosphoserine transaminase (No1), encoded by A0A1G4MA57_LACFM.
- 2-oxoglutarate + L-aspartate -> pmet_r_0216 in the cytoplasm. aspartate transaminase (arm), encoded by A0A1G4MA93_LACFM or A0A1G4MEY4_LACFM.
- pmet_r_0216 + 8.6266e-07 prot_A0A1G4MA93 -> L-glutamate + oxaloacetate in the cytoplasm. aspartate transaminase (No1), encoded by A0A1G4MA93_LACFM.
- L-glutamate + oxaloacetate -> pmet_r_0216_REV in the cytoplasm. aspartate transaminase (reversible) (arm), encoded by A0A1G4MA93_LACFM or A0A1G4MEY4_LACFM.
- 4.8393e-07 prot_A0A1G4MA93 + pmet_r_0216_REV -> 2-oxoglutarate + L-aspartate in the cytoplasm. aspartate transaminase (reversible) (No1), encoded by A0A1G4MA93_LACFM.
- 2-oxoglutarate + erythro-4-hydroxy-L-glutamic acid + 8.6266e-07 prot_A0A1G4MA93 -> 4-hydroxy-2-oxoglutarate + L-glutamate in the cytoplasm. L-erythro-4-hydroxyglutamate:2-oxoglutarate aminotransferase (No1), encoded by A0A1G4MA93_LACFM.
- 4.8393e-07 prot_A0A1G4MEY4 + pmet_r_0216_REV -> 2-oxoglutarate + L-aspartate in the cytoplasm. aspartate transaminase (reversible) (No2), encoded by A0A1G4MEY4_LACFM.
- ATP + oxaloacetate -> ADP + CO2 + phosphoenolpyruvate in the cytoplasm. phosphoenolpyruvate carboxykinase (EC 4.1.1.49), encoded by A0A1G4ME49_LACFM.
- H2O + phosphoenolpyruvate -> 2-phospho-D-glyceric acid in the cytoplasm. enolase (reversible) (EC 4.2.1.11), encoded by A0A1G4MJD1_LACFM or A0A1G4MCE7_LACFM.
- 2-phospho-D-glyceric acid -> H2O + phosphoenolpyruvate in the cytoplasm. enolase (EC 4.2.1.11), encoded by A0A1G4MJD1_LACFM or A0A1G4MCE7_LACFM.
- ADP + H+ + phosphoenolpyruvate + 1.1973e-06 prot_A0A1G4MCB7 -> ATP + pyruvate in the cytoplasm. pyruvate kinase (No1), encoded by A0A1G4MCB7_LACFM.
- ATP + bicarbonate + pyruvate + 4.6296e-06 prot_A0A1G4M9L8 -> ADP + H+ + oxaloacetate + phosphate in the cytoplasm. pyruvate carboxylase (No1), encoded by A0A1G4M9L8_LACFM.
- 2-phospho-D-glyceric acid -> pmet_r_0893_REV in the cytoplasm. phosphoglycerate mutase (reversible) (arm), encoded by A0A1G4MDH0_LACFM or A0A1G4M6U4_LACFM.
- 5.2411e-07 prot_A0A1G4MDH0 + pmet_r_0893_REV -> 3-phosphonato-D-glycerate(3-) in the cytoplasm. phosphoglycerate mutase (reversible) (No1), encoded by A0A1G4MDH0_LACFM.
- 3-phosphonato-D-glycerate(3-) -> pmet_r_0893 in the cytoplasm. phosphoglycerate mutase (arm), encoded by A0A1G4MDH0_LACFM or A0A1G4M6U4_LACFM.
- pmet_r_0893 + 5.2411e-07 prot_A0A1G4MDH0 -> 2-phospho-D-glyceric acid in the cytoplasm. phosphoglycerate mutase (No1), encoded by A0A1G4MDH0_LACFM.
- 5.2411e-07 prot_A0A1G4M6U4 + pmet_r_0893 -> 2-phospho-D-glyceric acid in the cytoplasm. phosphoglycerate mutase (No2), encoded by A0A1G4M6U4_LACFM.
- 3-phosphonato-D-glycerate(3-) + ATP + 7.8468e-07 prot_A0A1G4MFW4 -> 1,3-bisphospho-D-glycerate + ADP in the cytoplasm. phosphoglycerate kinase (reversible) (No1), encoded by A0A1G4MFW4_LACFM.
- 1,3-bisphospho-D-glycerate + H+ + NADH + 3.7742e-06 prot_A0A1G4MA13 -> glyceraldehyde 3-phosphate + NAD + phosphate in the cytoplasm. glyceraldehyde-3-phosphate dehydrogenase (reversible) (No1), encoded by A0A1G4MA13_LACFM.
- glyceraldehyde 3-phosphate + sedoheptulose 7-phosphate + 1.213e-05 prot_A0A1G4M852 -> D-erythrose 4-phosphate + D-fructose 6-phosphate in the cytoplasm. transaldolase (No1), encoded by A0A1G4M852_LACFM.
- D-erythrose 4-phosphate + D-xylulose 5-phosphate + 2.851e-06 prot_A0A1G4MBK6 -> D-fructose 6-phosphate + glyceraldehyde 3-phosphate in the cytoplasm. transketolase 2 (No1), encoded by A0A1G4MBK6_LACFM.
- ATP + D-fructose 6-phosphate -> pmet_r_0886 in the cytoplasm. phosphofructokinase (arm), encoded by A0A1G4M956_LACFM or A0A1G4MJ32_LACFM.
- pmet_r_0886 + 7.7809e-07 prot_A0A1G4M956 -> ADP + D-fructose 1,6-bisphosphate + H+ in the cytoplasm. phosphofructokinase (No1), encoded by A0A1G4M956_LACFM.
- D-fructose 1,6-bisphosphate + H2O -> D-fructose 6-phosphate + phosphate in the cytoplasm. fructose-bisphosphatase (EC 3.1.3.11), encoded by A0A1G4MD88_LACFM.
- D-fructose 6-phosphate + 4.2735e-07 prot_A0A1G4MIB5 -> D-glucose 6-phosphate in the cytoplasm. glucose-6-phosphate isomerase (reversible) (No1), encoded by A0A1G4MIB5_LACFM.
- D-glucose 6-phosphate + NADP(+) -> 6-O-phosphono-D-glucono-1,5-lactone + H+ + NADPH in the cytoplasm. glucose 6-phosphate dehydrogenase (EC 1.1.1.49), encoded by A0A1G4MJ94_LACFM.
- 6-O-phosphono-D-glucono-1,5-lactone + H2O -> 6-phospho-D-gluconate + H+ in the cytoplasm. 6-phosphogluconolactonase (EC 3.1.1.31), encoded by A0A1G4MJ23_LACFM.
- 6-phospho-D-gluconate + NADP(+) + 3.8052e-06 prot_A0A1G4MJF1 -> CO2 + D-ribulose 5-phosphate + NADPH in the cytoplasm. phosphogluconate dehydrogenase (No1), encoded by A0A1G4MJF1_LACFM.
- D-ribulose 5-phosphate -> ribose-5-phosphate in the cytoplasm. ribose-5-phosphate isomerase (EC 5.3.1.6), encoded by A0A1G4MDX5_LACFM.
- ATP + ribose-5-phosphate -> AMP + H+ + PRPP in the cytoplasm. phosphoribosylpyrophosphate synthetase (EC 2.7.6.1), encoded by (A0A1G4MD77_LACFM and A0A1G4M7S6_LACFM) or (A0A1G4MD77_LACFM and A0A1G4MKX0_LACFM) or (A0A1G4M7S6_LACFM and A0A1G4MH87_LACFM).
- ribose-5-phosphate -> D-ribulose 5-phosphate in the cytoplasm. ribose-5-phosphate isomerase (reversible) (EC 5.3.1.6), encoded by A0A1G4MDX5_LACFM.
- D-ribulose 5-phosphate + 2.1368e-07 prot_A0A1G4MHJ5 -> D-xylulose 5-phosphate in the cytoplasm. ribulose 5-phosphate 3-epimerase (No1), encoded by A0A1G4MHJ5_LACFM.
- D-xylulose 5-phosphate + ribose-5-phosphate + 2.851e-06 prot_A0A1G4MBK6 -> glyceraldehyde 3-phosphate + sedoheptulose 7-phosphate in the cytoplasm. transketolase 1 (No1), encoded by A0A1G4MBK6_LACFM.
- dihydroxyacetone phosphate + glyceraldehyde 3-phosphate + 0.13889 prot_A0A1G4MFG0 -> D-fructose 1,6-bisphosphate in the cytoplasm. fructose-bisphosphate aldolase (reversible) (No1), encoded by A0A1G4MFG0_LACFM.
- D-fructose 1,6-bisphosphate + 4.3066e-06 prot_A0A1G4MFG0 -> dihydroxyacetone phosphate + glyceraldehyde 3-phosphate in the cytoplasm. fructose-bisphosphate aldolase (No1), encoded by A0A1G4MFG0_LACFM.
- D-glyceraldehyde + dihydroxyacetone phosphate + 0.13889 prot_A0A1G4MFG0 -> D-fructose 1-phosphate in the cytoplasm. D-fructose 1-phosphate D-glyceraldehyde-3-phosphate-lyase (reversible) (No1), encoded by A0A1G4MFG0_LACFM.
- D-fructose 1-phosphate + 4.5687e-05 prot_A0A1G4MFG0 -> D-glyceraldehyde + dihydroxyacetone phosphate in the cytoplasm. D-fructose 1-phosphate D-glyceraldehyde-3-phosphate-lyase (No1), encoded by A0A1G4MFG0_LACFM.
- D-erythrose 4-phosphate + dihydroxyacetone phosphate + 0.13889 prot_A0A1G4MFG0 -> sedoheptulose 1,7-bisphosphate in the cytoplasm. sedoheptulose 1,7-bisphosphate D-glyceraldehyde-3-phosphate-lyase (reversible) (No1), encoded by A0A1G4MFG0_LACFM.
- sedoheptulose 1,7-bisphosphate -> phosphate + sedoheptulose 7-phosphate in the cytoplasm. sedoheptulose bisphosphatase (EC 3.1.3.37), encoded by A0A1G4MHC8_LACFM.
- ATP + sedoheptulose 7-phosphate -> pmet_r_0887 in the cytoplasm. phosphofructokinase (s7p) (arm), encoded by A0A1G4M956_LACFM or A0A1G4MJ32_LACFM.
- 7.7809e-07 prot_A0A1G4M956 + pmet_r_0887 -> ADP + H+ + sedoheptulose 1,7-bisphosphate in the cytoplasm. phosphofructokinase (s7p) (No1), encoded by A0A1G4M956_LACFM.
- sedoheptulose 1,7-bisphosphate + 0.092593 prot_A0A1G4MFG0 -> D-erythrose 4-phosphate + dihydroxyacetone phosphate in the cytoplasm. sedoheptulose 1,7-bisphosphate D-glyceraldehyde-3-phosphate-lyase (No1), encoded by A0A1G4MFG0_LACFM.
- D-erythrose 4-phosphate + D-fructose 6-phosphate + 1.213e-05 prot_A0A1G4M852 -> glyceraldehyde 3-phosphate + sedoheptulose 7-phosphate in the cytoplasm. transaldolase (reversible) (No1), encoded by A0A1G4M852_LACFM.
- glyceraldehyde 3-phosphate + sedoheptulose 7-phosphate + 2.851e-06 prot_A0A1G4MBK6 -> D-xylulose 5-phosphate + ribose-5-phosphate in the cytoplasm. transketolase 1 (reversible) (No1), encoded by A0A1G4MBK6_LACFM.
- D-xylulose 5-phosphate + 2.1368e-07 prot_A0A1G4MHJ5 -> D-ribulose 5-phosphate in the cytoplasm. ribulose 5-phosphate 3-epimerase (reversible) (No1), encoded by A0A1G4MHJ5_LACFM.
- D-fructose 6-phosphate + glyceraldehyde 3-phosphate + 2.851e-06 prot_A0A1G4MBK6 -> D-erythrose 4-phosphate + D-xylulose 5-phosphate in the cytoplasm. transketolase 2 (reversible) (No1), encoded by A0A1G4MBK6_LACFM.
- glyceraldehyde 3-phosphate + 1.6633e-08 prot_A0A1G4MCS9 -> dihydroxyacetone phosphate in the cytoplasm. triose-phosphate isomerase (reversible) (No1), encoded by A0A1G4MCS9_LACFM.
- 7.7809e-07 prot_A0A1G4MJ32 + pmet_r_0887 -> ADP + H+ + sedoheptulose 1,7-bisphosphate in the cytoplasm. phosphofructokinase (s7p) (No2), encoded by A0A1G4MJ32_LACFM.
- D-glucose 6-phosphate + 2.7778e-07 prot_A0A1G4MIB5 -> D-fructose 6-phosphate in the cytoplasm. glucose-6-phosphate isomerase (No1), encoded by A0A1G4MIB5_LACFM.
- pmet_r_0886 + 7.7809e-07 prot_A0A1G4MJ32 -> ADP + D-fructose 1,6-bisphosphate + H+ in the cytoplasm. phosphofructokinase (No2), encoded by A0A1G4MJ32_LACFM.
- 5.2411e-07 prot_A0A1G4M6U4 + pmet_r_0893_REV -> 3-phosphonato-D-glycerate(3-) in the cytoplasm. phosphoglycerate mutase (reversible) (No2), encoded by A0A1G4M6U4_LACFM.
- pmet_r_0216 + 8.6266e-07 prot_A0A1G4MEY4 -> L-glutamate + oxaloacetate in the cytoplasm. aspartate transaminase (No2), encoded by A0A1G4MEY4_LACFM.
- 3-phospho-serine + H2O -> L-serine + phosphate in the cytoplasm. phosphoserine phosphatase (L-serine) (EC 3.1.3.3), encoded by A0A1G4M729_LACFM.
- L-serine -> ammonium + pyruvate in the cytoplasm. L-serine deaminase (EC 4.3.1.17, 4.3.1.19), encoded by A0A1G4MIZ1_LACFM or A0A1G4MGM1_LACFM.
- L-serine + THF -> pmet_r_0502 in the cytoplasm. glycine hydroxymethyltransferase (arm), encoded by A0A1G4MFD8_LACFM or A0A1G4M8D1_LACFM.
- pmet_r_0502 + 1.8519e-05 prot_A0A1G4MFD8 -> 5,10-methylenetetrahydrofolate + H2O + L-glycine in the cytoplasm. glycine hydroxymethyltransferase (No1), encoded by A0A1G4MFD8_LACFM.
- 5,10-methylenetetrahydrofolate + 2 H+ + NADPH -> pmet_r_0080 in the cytoplasm. 5,10-methylenetetrahydrofolate reductase (NADPH) (arm), encoded by A0A1G4M9R0_LACFM or A0A1G4MJJ3_LACFM.
- pmet_r_0080 + 1.7361e-06 prot_A0A1G4M9R0 -> 5-methyltetrahydrofolate + NADP(+) in the cytoplasm. 5,10-methylenetetrahydrofolate reductase (NADPH) (No1), encoded by A0A1G4M9R0_LACFM.
- isocitrate + NADP(+) -> pmet_r_0659 in the cytoplasm. isocitrate dehydrogenase (NADP) (arm), encoded by A0A1G4MFD3_LACFM or A0A1G4MDN4_LACFM.
- pmet_r_0659 + 4.7646e-06 prot_A0A1G4MFD3 -> 2-oxoglutarate + CO2 + NADPH in the cytoplasm. isocitrate dehydrogenase (NADP) (No1), encoded by A0A1G4MFD3_LACFM.
- pmet_r_0659 + 4.7646e-06 prot_A0A1G4MDN4 -> 2-oxoglutarate + CO2 + NADPH in the cytoplasm. isocitrate dehydrogenase (NADP) (No2), encoded by A0A1G4MDN4_LACFM.
- pmet_r_0080 + 1.7361e-06 prot_A0A1G4MJJ3 -> 5-methyltetrahydrofolate + NADP(+) in the cytoplasm. 5,10-methylenetetrahydrofolate reductase (NADPH) (No2), encoded by A0A1G4MJJ3_LACFM.
- 5,10-methylenetetrahydrofolate + H2O + L-glycine -> pmet_r_0502_REV in the cytoplasm. glycine hydroxymethyltransferase (reversible) (arm), encoded by A0A1G4MFD8_LACFM or A0A1G4M8D1_LACFM.
- 1.7581e-05 prot_A0A1G4MFD8 + pmet_r_0502_REV -> L-serine + THF in the cytoplasm. glycine hydroxymethyltransferase (reversible) (No1), encoded by A0A1G4MFD8_LACFM.
- 1.7581e-05 prot_A0A1G4M8D1 + pmet_r_0502_REV -> L-serine + THF in the cytoplasm. glycine hydroxymethyltransferase (reversible) (No2), encoded by A0A1G4M8D1_LACFM.
- pmet_r_0502 + 1.8519e-05 prot_A0A1G4M8D1 -> 5,10-methylenetetrahydrofolate + H2O + L-glycine in the cytoplasm. glycine hydroxymethyltransferase (No2), encoded by A0A1G4M8D1_LACFM.
- L-threonine -> 2-oxobutanoate + ammonium in the cytoplasm. L-threonine deaminase (EC 4.3.1.17, 4.3.1.19), encoded by A0A1G4MIZ1_LACFM or A0A1G4MGM1_LACFM.
- acetyl-CoA + glyoxylate + H2O -> (S)-malate + CoA + H+ in the peroxisome. malate synthase (EC 2.3.3.9), encoded by A0A1G4MEY8_LACFM.
- (S)-malate [peroxisome] + NAD [peroxisome] + 1.5432e-05 prot_A0A1G4MAC3 [cytoplasm] -> H+ [peroxisome] + NADH [peroxisome] + oxaloacetate [peroxisome]. malate dehydrogenase, peroxisomal (No1), encoded by A0A1G4MAC3_LACFM.
- acetyl-CoA + H2O + oxaloacetate -> citrate + CoA + H+ in the peroxisome. citrate synthase, peroxisomal (EC 2.3.3.16), encoded by A0A1G4MFA4_LACFM.
- L-glutamate [peroxisome] + oxaloacetate [peroxisome] + 4.8393e-07 prot_A0A1G4MA93 [cytoplasm] -> 2-oxoglutarate [peroxisome] + L-aspartate [peroxisome]. aspartate transaminase (reversible) (No1), encoded by A0A1G4MA93_LACFM.
- 2-oxoglutarate [peroxisome] + L-aspartate [peroxisome] + 8.6266e-07 prot_A0A1G4MA93 [cytoplasm] -> L-glutamate [peroxisome] + oxaloacetate [peroxisome]. aspartate transaminase (No1), encoded by A0A1G4MA93_LACFM.
- 3-(4-hydroxyphenyl)pyruvate [peroxisome] + L-glutamate [peroxisome] + 1.9841e-05 prot_A0A1G4MA93 [cytoplasm] -> 2-oxoglutarate [peroxisome] + L-tyrosine [peroxisome]. tyrosine transaminase (No1), encoded by A0A1G4MA93_LACFM.
- 2-oxoglutarate [peroxisome] + erythro-4-hydroxy-L-glutamic acid [peroxisome] + 8.6266e-07 prot_A0A1G4MA93 [cytoplasm] -> 4-hydroxy-2-oxoglutarate [peroxisome] + L-glutamate [peroxisome]. L-erythro-4-hydroxyglutamate:2-oxoglutarate aminotransferase (No1), encoded by A0A1G4MA93_LACFM.
- H+ [peroxisome] + NADH [peroxisome] + oxaloacetate [peroxisome] + 6.101e-08 prot_A0A1G4MAC3 [cytoplasm] -> (S)-malate [peroxisome] + NAD [peroxisome]. malate dehydrogenase, peroxisomal (reversible) (No1), encoded by A0A1G4MAC3_LACFM.
- methanethiol + O-acetyl-L-homoserine -> acetate + H+ + L-methionine in the cytoplasm. O-acetylhomoserine (thiol)-lyase (EC 2.5.1.47, 2.5.1.49), encoded by A0A1G4MAP5_LACFM.
- hydrogen sulfide + O-acetyl-L-homoserine -> acetate + H+ + L-homocysteine in the cytoplasm. O-acetylhomoserine (thiol)-lyase (EC 2.5.1.47, 2.5.1.49), encoded by A0A1G4MAP5_LACFM.
- acetate + ATP + CoA -> pmet_r_0113 in the mitochondrion. acetyl-CoA synthetase (arm), encoded by A0A1G4MJU6_LACFM or A0A1G4MCL2_LACFM.
- 4.1708e-06 prot_A0A1G4MJU6 [cytoplasm] + pmet_r_0113 [mitochondrion] -> acetyl-CoA [mitochondrion] + AMP [mitochondrion] + diphosphate [mitochondrion]. acetyl-CoA synthetase (No1), encoded by A0A1G4MJU6_LACFM.
- 2 acetyl-CoA -> acetoacetyl-CoA + CoA in the mitochondrion. acetyl-CoA C-acetyltransferase (EC 2.3.1.9), encoded by A0A1G4MJJ4_LACFM.
- acetoacetyl-CoA + CoA -> 2 acetyl-CoA in the mitochondrion. acetyl-CoA C-acetyltransferase (reversible) (EC 2.3.1.9), encoded by A0A1G4MJJ4_LACFM.
- acetyl-CoA + H2O + oxaloacetate -> citrate + CoA + H+ in the mitochondrion. citrate synthase (EC 2.3.3.1), encoded by A0A1G4MFA4_LACFM.
- citrate -> pmet_r_0302 in the mitochondrion. citrate to cis-aconitate(3-) (arm), encoded by A0A1G4MGT4_LACFM or A0A1G4MAY9_LACFM.
- 1.382e-10 prot_A0A1G4MGT4 [cytoplasm] + pmet_r_0302 [mitochondrion] -> cis-aconitate [mitochondrion] + H2O [mitochondrion]. citrate to cis-aconitate(3-) (No1), encoded by A0A1G4MGT4_LACFM.
- cis-aconitate + H2O -> pmet_r_0280 in the mitochondrion. cis-aconitate(3-) to isocitrate (arm), encoded by A0A1G4MGT4_LACFM or A0A1G4MAY9_LACFM.
- pmet_r_0280 [mitochondrion] + 1.382e-10 prot_A0A1G4MGT4 [cytoplasm] -> isocitrate [mitochondrion]. cis-aconitate(3-) to isocitrate (No1), encoded by A0A1G4MGT4_LACFM.
- isocitrate + NAD -> 2-oxoglutarate + CO2 + NADH in the mitochondrion. isocitrate dehydrogenase (NAD+) (EC 1.1.1.41), encoded by A0A1G4MDK9_LACFM and A0A1G4MF16_LACFM.
- 2-oxoglutarate + L-alanine -> L-glutamate + pyruvate in the mitochondrion. L-alanine transaminase (EC 2.6.1.2), encoded by A0A1G4MK45_LACFM.
- L-glutamate + pyruvate -> 2-oxoglutarate + L-alanine in the mitochondrion. L-alanine transaminase (reversible) (EC 2.6.1.2), encoded by A0A1G4MK45_LACFM.
- 2-oxoglutarate [mitochondrion] + erythro-4-hydroxy-L-glutamic acid [mitochondrion] + 8.6266e-07 prot_A0A1G4MEY4 [cytoplasm] -> 4-hydroxy-2-oxoglutarate [mitochondrion] + L-glutamate [mitochondrion]. L-erythro-4-hydroxyglutamate:2-oxoglutarate aminotransferase (No1), encoded by A0A1G4MEY4_LACFM.
- L-glutamate [mitochondrion] + oxaloacetate [mitochondrion] + 4.8393e-07 prot_A0A1G4MEY4 [cytoplasm] -> 2-oxoglutarate [mitochondrion] + L-aspartate [mitochondrion]. aspartate transaminase (No1), encoded by A0A1G4MEY4_LACFM.
- 2-oxoglutarate [mitochondrion] + H+ [mitochondrion] + lipoamide [mitochondrion] + 4.2801e-07 prot_A0A1G4M885 [cytoplasm] + 4.2801e-07 prot_A0A1G4ME35 [cytoplasm] + 4.2801e-07 prot_A0A1G4MJZ1 [cytoplasm] -> CO2 [mitochondrion] + S(8)-succinyldihydrolipoamide [mitochondrion]. oxoglutarate dehydrogenase (lipoamide) (No1), encoded by A0A1G4MJZ1_LACFM and A0A1G4M885_LACFM and A0A1G4ME35_LACFM.
- CoA [mitochondrion] + S(8)-succinyldihydrolipoamide [mitochondrion] + 3.0899e-07 prot_A0A1G4M885 [cytoplasm] + 3.0899e-07 prot_A0A1G4ME35 [cytoplasm] + 3.0899e-07 prot_A0A1G4MJZ1 [cytoplasm] -> dihydrolipoamide [mitochondrion] + succinyl-CoA [mitochondrion]. oxoglutarate dehydrogenase (dihydrolipoamide S-succinyltransferase) (No1), encoded by A0A1G4MJZ1_LACFM and A0A1G4M885_LACFM and A0A1G4ME35_LACFM.
- dihydrolipoamide + NAD -> pmet_r_0505 in the mitochondrion. glycine-cleavage complex (lipoamide) (arm), encoded by (A0A1G4MCK6_LACFM and A0A1G4MCM7_LACFM and A0A1G4M885_LACFM and A0A1G4M992_LACFM) or (A0A1G4MJZ1_LACFM and A0A1G4M885_LACFM and A0A1G4ME35_LACFM).
- 3.0899e-07 prot_A0A1G4M885 [cytoplasm] + 3.0899e-07 prot_A0A1G4M992 [cytoplasm] + 3.0899e-07 prot_A0A1G4MCK6 [cytoplasm] + 3.0899e-07 prot_A0A1G4MCM7 [cytoplasm] + pmet_r_0505 [mitochondrion] -> H+ [mitochondrion] + lipoamide [mitochondrion] + NADH [mitochondrion]. glycine-cleavage complex (lipoamide) (No1), encoded by A0A1G4MCK6_LACFM and A0A1G4MCM7_LACFM and A0A1G4M885_LACFM and A0A1G4M992_LACFM.
- H+ [mitochondrion] + L-glycine [mitochondrion] + lipoamide [mitochondrion] + 4.2801e-07 prot_A0A1G4M885 [cytoplasm] + 4.2801e-07 prot_A0A1G4M992 [cytoplasm] + 4.2801e-07 prot_A0A1G4MCK6 [cytoplasm] + 4.2801e-07 prot_A0A1G4MCM7 [cytoplasm] -> CO2 [mitochondrion] + S(8)-aminomethyldihydrolipoamide [mitochondrion]. glycine-cleavage complex (lipoamide) (No1), encoded by A0A1G4MCK6_LACFM and A0A1G4MCM7_LACFM and A0A1G4M885_LACFM and A0A1G4M992_LACFM.